Transport, extracellular in Acinetobacter larvae BRTC 1
Subsystem of EMBL GEMs Acinetobacter larvae BRTC 1, a genome-scale metabolic model of Acinetobacter larvae BRTC 1. It holds 39 reactions and 28 genes.
The model file names no subsystems; reactions are grouped by the subsystem or pathway that their identifiers have in BiGG, VMH, KEGG or MetaCyc, so a group may be only a fragment of its pathway.

1. 4 aminobutyrate reversible transport in via proton symport (ABUTt2r)
   4-Aminobutanoate [extracellular space] + H+ [extracellular space] ⇌ 4-Aminobutanoate [cytosol] + H+ [cytosol]
   Genes: WP_067556889.1

2. Acetoacetate transport via proton symport (ACACt2)
   Acetoacetate [extracellular space] + H+ [extracellular space] ⇌ Acetoacetate [cytosol] + H+ [cytosol]
   Genes: WP_067553346.1

3. Acetaldehyde reversible transport (ACALDt)
   Acetaldehyde [extracellular space] ⇌ Acetaldehyde [cytosol]
   Genes: none (spontaneous)

4. Adenine transport in via proton symport (ADEt2)
   Adenine [extracellular space] + H+ [extracellular space] → Adenine [cytosol] + H+ [cytosol]
   Genes: WP_067552665.1

5. 2 oxoglutarate reversible transport via symport (AKGt2r)
   2-Oxoglutarate [extracellular space] + H+ [extracellular space] ⇌ 2-Oxoglutarate [cytosol] + H+ [cytosol]
   Genes: WP_067553054.1

6. L alanine reversible transport via proton symport (ALAt2r)
   L-Alanine [extracellular space] + H+ [extracellular space] ⇌ L-Alanine [cytosol] + H+ [cytosol]
   Genes: WP_067555701.1 or WP_067556588.1

7. L arganine reversible transport via proton symport (ARGt2r)
   L-Arginine [extracellular space] + H+ [extracellular space] → L-Arginine [cytosol] + H+ [cytosol]
   Genes: WP_067552138.1

8. ARGtiDF (ARGt5r)
   L-Arginine [extracellular space] ⇌ L-Arginine [cytosol]
   Genes: WP_067552138.1

9. Aspartate transport via proton symport (2 H) (ASPt2_2)
   L-Aspartate [extracellular space] + 2 H+ [extracellular space] → L-Aspartate [cytosol] + 2 H+ [cytosol]
   Genes: WP_067559169.1

10. Butyrate transport via proton symport, reversible (BUTt2r)
   Butyrate (n-C4:0) [extracellular space] + H+ [extracellular space] ⇌ Butyrate (n-C4:0) [cytosol] + H+ [cytosol]
   Genes: WP_067553346.1

11. Benzoate transport (diffusion) (BZt)
   Benzoate [extracellular space] ⇌ Benzoate [cytosol]
   Genes: none (spontaneous)

12. Choline transport via proton symport (CHLt2)
   Choline [extracellular space] + H+ [extracellular space] ⇌ Choline [cytosol] + H+ [cytosol]
   Genes: WP_067555689.1

13. CO2 transporter via diffusion (CO2t)
   CO2 [extracellular space] ⇌ CO2 [cytosol]
   Genes: none (spontaneous)

14. D lactate transport via proton symport (D_LACt2)
   H+ [extracellular space] + D-Lactate [extracellular space] ⇌ H+ [cytosol] + D-Lactate [cytosol]
   Genes: WP_067558227.1

15. Ethanolamine transport via diffusion  extracellular (ETHAt)
   Ethanolamine [extracellular space] ⇌ Ethanolamine [cytosol]

16. Fumarate transport via proton symport (2 H) (FUMt2_2)
   Fumarate [extracellular space] + 2 H+ [extracellular space] → Fumarate [cytosol] + 2 H+ [cytosol]
   Genes: WP_067559169.1

17. Glycolate transport via proton symport, reversible (GLYCLTt2r)
   Glycolate [extracellular space] + H+ [extracellular space] ⇌ Glycolate [cytosol] + H+ [cytosol]
   Genes: WP_067558227.1

18. Glycine reversible transport via proton symport (GLYt2r)
   Glycine [extracellular space] + H+ [extracellular space] ⇌ Glycine [cytosol] + H+ [cytosol]
   Genes: WP_067556588.1

19. Guanine reversible transport via proton symport (GUAt2r)
   Guanine [extracellular space] + H+ [extracellular space] → Guanine [cytosol] + H+ [cytosol]
   Genes: WP_067552665.1

20. H2O transport via diffusion (H2Ot)
   H2O [extracellular space] ⇌ H2O [cytosol]
   Genes: WP_067556420.1 (can also be spontaneous)

21. H2St
   Hydrogen sulfide [extracellular space] ⇌ Hydrogen sulfide [cytosol]
   Genes: none (spontaneous)

22. Potassium reversible transport  via proton symport (Kt2r)
   H+ [extracellular space] + Potassium [extracellular space] → H+ [cytosol] + Potassium [cytosol]
   Genes: WP_067555758.1 or (WP_067555758.1 and WP_067555761.1)

23. Lactose transport via proton symport (LCTSt)
   H+ [extracellular space] + Lactose [extracellular space] ⇌ H+ [cytosol] + Lactose [cytosol]

24. L lactate reversible transport via proton symport (L_LACt2r)
   H+ [extracellular space] + L-Lactate [extracellular space] ⇌ H+ [cytosol] + L-Lactate [cytosol]
   Genes: WP_067558227.1

25. L lysine reversible transport via proton symport (LYSt2r)
   H+ [extracellular space] + L-Lysine [extracellular space] → H+ [cytosol] + L-Lysine [cytosol]
   Genes: WP_067552659.1

26. LYStiDF (LYSt5r)
   L-Lysine [extracellular space] ⇌ L-Lysine [cytosol]
   Genes: WP_067552138.1

27. Malate transport via proton symport (2 H) (MALt2_2)
   2 H+ [extracellular space] + L-Malate [extracellular space] → 2 H+ [cytosol] + L-Malate [cytosol]
   Genes: WP_067559169.1

28. Sodium proton antiporter  HNA is 11 (NAt3_1)
   Sodium [cytosol] + H+ [extracellular space] → H+ [cytosol] + Sodium [extracellular space]
   Genes: WP_067557195.1 or WP_067557572.1 or WP_067557576.1 or WP_067557579.1 or WP_067557582.1 or WP_067557585.1

29. Ammonia reversible transport (NH4t)
   Ammonium [extracellular space] ⇌ Ammonium [cytosol]
   Genes: WP_067557040.1 or WP_067558330.1 (can also be spontaneous)

30. NMN permease (NMNP)
   NMN [extracellular space] → NMN [cytosol]
   Genes: WP_067552740.1

31. O2 transport  diffusion (O2t)
   O2 [extracellular space] ⇌ O2 [cytosol]
   Genes: none (spontaneous)

32. Ornithine transport via diffusion (ORNt)
   Ornithine [extracellular space] ⇌ Ornithine [cytosol]
   Genes: WP_067552138.1

33. Phosphate reversible transport via symport (PIt2r)
   H+ [extracellular space] + Phosphate [extracellular space] ⇌ H+ [cytosol] + Phosphate [cytosol]
   Genes: WP_067552746.1

34. L proline reversible transport via proton symport (PROt2r)
   H+ [extracellular space] + L-Proline [extracellular space] ⇌ H+ [cytosol] + L-Proline [cytosol]
   Genes: WP_067552947.1

35. Na+/Proline-L symporter (PROt4)
   Sodium [extracellular space] + L-Proline [extracellular space] → Sodium [cytosol] + L-Proline [cytosol]
   Genes: WP_067555124.1

36. L-serine via sodium symport (SERt4)
   Sodium [extracellular space] + L-Serine [extracellular space] → Sodium [cytosol] + L-Serine [cytosol]
   Genes: WP_067555095.1

37. Succinate transport via proton symport (2 H) (SUCCt2_2)
   2 H+ [extracellular space] + Succinate [extracellular space] → 2 H+ [cytosol] + Succinate [cytosol]
   Genes: WP_067559169.1

38. L-threonine  via sodium symport (THRt4)
   Sodium [extracellular space] + L-Threonine [extracellular space] → Sodium [cytosol] + L-Threonine [cytosol]
   Genes: WP_067555095.1

39. Urea transport via facilitate diffusion (UREAt)
   Urea [extracellular space] ⇌ Urea [cytosol]
   Genes: WP_067556179.1

Genes: WP_067556889.1, WP_067553346.1, WP_067552665.1, WP_067553054.1, WP_067555701.1, WP_067556588.1, WP_067552138.1, WP_067559169.1, WP_067555689.1, WP_067558227.1, WP_067556420.1, WP_067555758.1, WP_067555761.1, WP_067552659.1, WP_067557195.1, WP_067557572.1, WP_067557576.1, WP_067557579.1, WP_067557582.1, WP_067557585.1, WP_067557040.1, WP_067558330.1, WP_067552740.1, WP_067552746.1, WP_067552947.1, WP_067555124.1, WP_067555095.1, WP_067556179.1